# Vesicle trafficking > SNARE target membrane recognition and fusion complexes > Qa-type SNARE components > SYP4-group protein

Organism: Galdieria sulphuraria
Source: MapMan bin assignment (Mercator4 X4, Ensembl Plants 39)

Genes assigned to this bin (1):
- Gasu_13070 (syntaxin)

Identifier: 22.8.1.4
Parent bin: Vesicle trafficking > SNARE target membrane recognition and fusion complexes > Qa-type SNARE components
